Carbohydrate-active enzymes of one genome, by CAZy family (locus or protein name [GenBank protein]).
Glycoside Hydrolases (GH) in 26 proteins; GlycosylTransferases (GT) in 37 proteins; Carbohydrate Esterases (CE) in 3 proteins; Auxiliary Activitys (AA) in 4 proteins; Carbohydrate-Binding Modules (CBM) in 4 proteins

GH1
  ACKKH6_13795 [XLQ21466.1]
  ACKKH6_06185 (AscB) [XLQ23887.1]
GH3
  ACKKH6_20520 [XLQ22667.1]
  ACKKH6_08830 (NagZ) [XLQ24369.1]
GH4
  ACKKH6_16210 [XLQ21907.1]
GH6
  ACKKH6_08410 [XLQ24289.1]
GH15
  ACKKH6_00875 [XLQ22920.1]
GH18
  ACKKH6_06510 [XLQ23946.1]
  ACKKH6_12960 [XLQ21321.1]
GH20
  ACKKH6_14750 [XLQ21648.1]
  ACKKH6_05500 [XLQ23761.1]
GH23
  ACKKH6_03135 (SltY) [XLQ23337.1]
  ACKKH6_12165 [XLQ21179.1]
  ACKKH6_04760 (MltC) [XLQ23633.1]
  ACKKH6_07385 (MltF) [XLQ24640.1]
GH23+CBM50+CBM50
  ACKKH6_03765 (MltD) [XLQ23458.1]
GH32
  ACKKH6_05565 [XLQ23771.1]
GH65
  ACKKH6_05225 [XLQ23713.1]
GH73
  ACKKH6_02210 [XLQ23167.1]
  ACKKH6_13170 (FlgJ) [XLQ21356.1]
GH102
  ACKKH6_16800 (MltA) [XLQ22023.1]
GH103
  ACKKH6_11060 [XLQ20977.1]
GHnc
  ACKKH6_21575 [XLQ24970.1]
  ACKKH6_04565 [XLQ23597.1]
  ACKKH6_10530 [XLQ20879.1]
GT2
  ACKKH6_12065 (ArnC) [XLQ21162.1]
  ACKKH6_02835 [XLQ23283.1]
  ACKKH6_03995 (BcsA) [XLQ23500.1]
  ACKKH6_04255 [XLQ23548.1]
GT4
  ACKKH6_20780 [XLQ22714.1]
  ACKKH6_20615 (fragment) [XLQ22683.1]
  ACKKH6_20755 [XLQ22709.1]
  ACKKH6_20590 [XLQ22680.1]
  ACKKH6_20585 [XLQ22679.1]
  ACKKH6_04250 [XLQ23547.1]
  ACKKH6_20620 (fragment) [XLQ22684.1]
GT5
  ACKKH6_01025 (GlgA) [XLQ22949.1]
GT8
  ACKKH6_20750 [XLQ22708.1]
  ACKKH6_20760 [XLQ22710.1]
  ACKKH6_20770 (WaaO) [XLQ22712.1]
GT9
  ACKKH6_14360 (fragment) [XLQ21572.1]
  ACKKH6_20715 (RfaC) [XLQ22701.1]
  ACKKH6_16395 (fragment) [XLQ21943.1]
  ACKKH6_20785 (RfaQ) [XLQ22715.1]
  ACKKH6_20710 (RfaF) [XLQ22700.1]
GT19
  ACKKH6_16270 (LpxB) [XLQ21919.1]
GT26
  ACKKH6_19805 (WecG) [XLQ22549.1]
GT28
  ACKKH6_06665 (MurG) [XLQ23975.1]
GT30
  ACKKH6_20730 (WaaA) [XLQ22704.1]
GT35
  ACKKH6_06330 (GlgP) [XLQ23912.1]
GT51
  ACKKH6_07510 (PbpC) [XLQ24129.1]
  ACKKH6_17520 (MtgA) [XLQ22150.1]
  ACKKH6_00455 (MrcA) [XLQ22843.1]
  ACKKH6_05790 (MrcB) [XLQ23815.1]
GT56
  ACKKH6_19815 [XLQ22551.1]
GT83
  ACKKH6_02270 (ArnT) [XLQ23177.1]
  ACKKH6_12050 (ArnT) [XLQ21159.1]
GT119
  ACKKH6_16010 (MrdB) [XLQ21874.1]
  ACKKH6_06660 (FtsW) [XLQ23974.1]
GT120
  ACKKH6_19810 (WzyE) [XLQ22550.1]
GT121
  ACKKH6_20765 (RfaL) [XLQ22711.1]
  ACKKH6_20745 [XLQ22707.1]
CE9
  ACKKH6_15795 (NagA) [XLQ21841.1]
  ACKKH6_01650 (NagA) [XLQ23068.1]
CE11
  ACKKH6_06695 (LpxC) [XLQ23981.1]
AA10
  ACKKH6_06505 [XLQ23945.1]
  ACKKH6_12505 [XLQ21241.1]
  ACKKH6_10070 [XLQ20794.1]
  ACKKH6_11520 [XLQ24674.1]
CBM48+GH13
  ACKKH6_01030 (GlgB) [XLQ22950.1]
CBM50
  ACKKH6_11180 (MepM) [XLQ24671.1]
  ACKKH6_05290 (NlpD) [XLQ23725.1]

Together, these records describe Providencia stuartii P31067.